# Protein translocation > mitochondrion > outer mitochondrion membrane TOM translocation system > component Tom6

Organism: Tripterygium wilfordii
Source: MapMan bin assignment (PLAZA 5.0)

Genes assigned to this bin (1):
- TWI31G0092

Identifier: 23.2.1.2
Parent bin: Protein translocation > mitochondrion > outer mitochondrion membrane TOM translocation system
